RNA degradation - Prosthecochloris aestuarii
KEGG pathway paa03018
Organism: Prosthecochloris aestuarii (Prokaryotes > Bacteria > Chlorobiota > Prosthecochloris)
Genes are placed on KEGG's reference pathway by orthology. The organism may not use every step.
Class: Genetic Information Processing > Folding, sorting and degradation

[Genes]
- Paes_0278: Phosphopyruvate hydratase [K01689; EC 4.2.1.11]
- Paes_0506: Polyribonucleotide nucleotidyltransferase [K00962; EC 2.7.7.8]
- Paes_1556: DEAD/DEAH box helicase domain protein [K11927; EC 5.6.2.7]
- Paes_0668: ribonuclease R [K12573; EC 3.1.13.1]
- Paes_0722: DEAD/DEAH box helicase domain protein [K05592; EC 5.6.2.7]
- Paes_0060: ATP-dependent DNA helicase RecQ [K03654; EC 5.6.2.4]
- Paes_0391: transcription termination factor Rho [K03628]
- Paes_0818: RNA binding metal dependent phosphohydrolase [K18682; EC 3.1.-.-]
- Paes_0550: 6-phosphofructokinase [K00850; EC 2.7.1.11]
- Paes_1068: 6-phosphofructokinase [K00850; EC 2.7.1.11]
- Paes_1331: phosphofructokinase [K00850; EC 2.7.1.11]
- Paes_0755: chaperone protein DnaK [K04043]
- Paes_0680: chaperonin GroEL [K04077; EC 5.6.1.7]
- Paes_1041: Polyphosphate kinase [K00937; EC 2.7.4.1]
- Paes_1306: polynucleotide adenylyltransferase/metal dependent phosphohydrolase [K00974; EC 2.7.7.72, 3.1.3.-, 3.1.4.-]
